Organism: Selaginella moellendorffii
Source: MapMan bin assignment (PLAZA 5.0)

Genes assigned to this bin (19):
SMO115G0089, SMO115G0184, SMO115G0321, SMO116G0200, SMO118G0505, SMO134G0073, SMO164G0092, SMO166G0004, SMO298G0034, SMO343G0098, SMO353G0355, SMO356G0184, SMO356G0299, SMO356G0650, SMO356G0742, SMO361G0531, SMO364G0328, SMO364G0431, SMO367G0447

MapMan bin: RNA biosynthesis > transcriptional regulation > WRKY transcription factor activity > transcription factor (WRKY)
Identifier: 15.5.22.1
Parent bin: RNA biosynthesis > transcriptional regulation > WRKY transcription factor activity
